Nitrogen metabolism in unclassified Intestinibacter (metagenomic species pangenome msp_0860)
Subsystem of Gut microbiome atlas model msp_0860, a genome-scale metabolic model of unclassified Intestinibacter (metagenomic species pangenome msp_0860). It holds 6 reactions.
The model file names no subsystems; reactions are grouped by the subsystem or pathway that their identifiers have in BiGG, VMH, KEGG or MetaCyc, so a group may be only a fragment of its pathway.

1. Carbonic acid hydro-lyase, EC 4.2.1.1
   H+ + H2CO3 <-> H2O + CO2  (cytosol)

2. Ammonia:(acceptor) oxidoreductase, EC 1.7.1.10, 1.7.99.1
   NADH + 2 H+ + Hydroxylamine -> H2O + NAD + NH3  (cytosol)

3. ATP:carbamate phosphotransferase, EC 2.7.2.2
   ADP + Carbamoylphosphate -> ATP + H+ + Carbamate  (cytosol)

4. reduced ferredoxin:dinitrogen oxidoreductase (ATP-hydrolysing), EC 1.18.6.1
   16 H2O + 16 ATP + N2 + 8 Reducedferredoxin <-> 16 ADP + 16 Phosphate + 2 NH3 + 6 H+ + 8 Oxidizedferredoxin + H2  (cytosol)

5. ammonium-hydroxide:NADP+ oxidoreductase, EC 1.7.1.4
   H2O + 3 NAD + NH4OH -> 3 NADH + 3 H+ + Nitrite  (cytosol)

6. Ammonia:ferredoxin oxidoreductase, EC 1.7.7.1
   8 H+ + Nitrite + 6 Reducedferredoxin -> 2 H2O + NH3 + 6 Oxidizedferredoxin  (cytosol)